Organism: Davidia involucrata
Source: MapMan bin assignment (PLAZA 5.0)

Genes assigned to this bin (1):
- Dinv03706

MapMan bin: Chromatin organisation > nucleosome remodeling > INO80 chromatin remodeling complex > component ARP5
Identifier: 12.4.3.2
Parent bin: Chromatin organisation > nucleosome remodeling > INO80 chromatin remodeling complex
